Pathway: Glucagon signaling pathway - Trichechus manatus latirostris (Florida manatee)
KEGG pathway tmu04922
Organism: Trichechus manatus latirostris (Florida manatee) (Eukaryotes > Animals > Mammals > other Eutheria)
Genes are placed on KEGG's reference pathway by orthology. The organism may not use every step.
Class: Organismal Systems > Endocrine system

Interactions and regulation (reference wiring, genes placed by orthology)
- AKT3/AKT2/AKT1 activates PDE3B.
- PDE3B inhibits 3',5'-Cyclic AMP.
- 3',5'-Cyclic AMP activates PRKACB/PRKACA.
- PRKACB/PRKACA activates CREB1 group (CREB1, ATF2, ATF4, CREB3L1, CREB3L4, CREB3L2, CREB3, CREB3L3, CREB5), ITPR1/ITPR2/ITPR3, PFKFB1 and the complex of PHKG2 + CALM3 group (CALM3, CALML4, CALM2, CALM1, CALML6, 101358846 [CALM], 101359111 [CALM]) by phosphorylation.
- PRKACB/PRKACA inhibits SIK2, GYS1/GYS2 and PKM by phosphorylation.
- PRKACB/PRKACA indirectly activates PPP4C and PRKAA1 group (PRKAA1, PRKAA2, PRKAB2, PRKAB1, PRKAG3, PRKAG2, PRKAG1).
- CREB1 group changes state to CREB1 group.
- PPP4C inhibits CRTC2 by dephosphorylation.
- CRTC2 changes state to CRTC2.
- SIK2 inhibits CRTC2 by phosphorylation.
- PRKAA1 group inhibits ACACA/ACACB by phosphorylation.
- The complex of PHKG2 + CALM3 group activates PYGM/PYGL by phosphorylation.
- The complex of CREB1 group + CRTC2 + CREBBP/EP300 induces expression of PPARGC1A, SIK1, G6PC3/G6PC2/G6PC1, PCK2/PCK1 and CPT1A/CPT1B/CPT1C.
- PPARGC1A changes state to PPARGC1A.
- SIK1 inhibits CRTC2 by phosphorylation.
- GCG activates GCGR.
- GCGR activates GNAS/101348142 [GNAS] and 101347192 [GNAQ].
- 101347192 [GNAQ] activates PLCB3 group (PLCB3, PLCB2, PLCB1, PLCB4).
- PLCB3 group activates D-myo-Inositol 1,4,5-trisphosphate.
- D-myo-Inositol 1,4,5-trisphosphate activates ITPR1/ITPR2/ITPR3.
- GNAS/101348142 [GNAS] activates ADCY2.
- ADCY2 activates 3',5'-Cyclic AMP.
- Calcium cation activates CAMK2B group (CAMK2B, CAMK2D, CAMK2A, CAMK2G) and PPP3CC group (PPP3CC, PPP3CB, PPP3CA, PPP3R1, PPP3R2).
- PPP3CC group activates CRTC2 by dephosphorylation.
- CAMK2B group indirectly activates FOXO1 by phosphorylation.
- FOXO1 changes state to FOXO1.
- The complex of PPARGC1A + PPARA induces expression of G6PC3/G6PC2/G6PC1, PCK2/PCK1 and CPT1A/CPT1B/CPT1C.
- The complex of PPARGC1A + FOXO1 induces expression of G6PC3/G6PC2/G6PC1, PCK2/PCK1 and CPT1A/CPT1B/CPT1C.
- Malonyl-CoA inhibits CPT1A/CPT1B/CPT1C.
- PRMT1 activates FOXO1.
- beta-D-Fructose 2,6-bisphosphate activates PFKM/PFKL/PFKP.
- beta-D-Fructose 2,6-bisphosphate inhibits FBP2/FBP1.

Genes
- LDHC (101340675): L-lactate dehydrogenase C chain isoform X1 [K00016; EC 1.1.1.27]
- LDHAL6A (101340938): L-lactate dehydrogenase A-like 6A [K00016; EC 1.1.1.27]
- LDHB (101358031): L-lactate dehydrogenase B chain [K00016; EC 1.1.1.27]
- LDHA (101361915): L-lactate dehydrogenase A chain isoform X2 [K00016; EC 1.1.1.27]
- PDHA2 (101343462): pyruvate dehydrogenase E1 component subunit alpha, testis-specific form, mitochondrial isoform X1 [K00161; EC 1.2.4.1]
- PDHA1 (101351614): pyruvate dehydrogenase E1 component subunit alpha, somatic form, mitochondrial [K00161; EC 1.2.4.1]
- PDHB (101341695): pyruvate dehydrogenase E1 component subunit beta, mitochondrial isoform X1 [K00162; EC 1.2.4.1]
- PYGM (101347361): glycogen phosphorylase, muscle form isoform X1 [K00688; EC 2.4.1.1]
- PYGL (101350266): glycogen phosphorylase, liver form [K00688; EC 2.4.1.1]
- GYS1 (101355539): glycogen [starch] synthase, muscle isoform X1 [K00693; EC 2.4.1.11]
- GYS2 (101357774): glycogen [starch] synthase, liver [K00693; EC 2.4.1.11]
- PFKM (101342778): ATP-dependent 6-phosphofructokinase, muscle type [K00850; EC 2.7.1.11]
- PFKL (101345312): ATP-dependent 6-phosphofructokinase, liver type [K00850; EC 2.7.1.11]
- PFKP (101352081): ATP-dependent 6-phosphofructokinase, platelet type [K00850; EC 2.7.1.11]
- PHKG2 (101351533): phosphorylase b kinase gamma catalytic chain, liver/testis isoform [K00871; EC 2.7.11.19]
- PKM (101351053): pyruvate kinase PKM isoform X1 [K00873; EC 2.7.1.40]
- G6PC3 (101352258): glucose-6-phosphatase 3 isoform X2 [K01084; EC 3.1.3.9]
- G6PC2 (101352450): glucose-6-phosphatase 2 isoform X1 [K01084; EC 3.1.3.9]
- G6PC1 (101358292): glucose-6-phosphatase isoform X1 [K01084; EC 3.1.3.9]
- PCK2 (101343675): phosphoenolpyruvate carboxykinase [GTP], mitochondrial [K01596; EC 4.1.1.32]
- PCK1 (101350173): phosphoenolpyruvate carboxykinase, cytosolic [GTP] [K01596; EC 4.1.1.32]
- PGAM2 (101345827): phosphoglycerate mutase 2 [K01834; EC 5.4.2.11]
- PGAM1 (101353017): phosphoglycerate mutase 1 [K01834; EC 5.4.2.11]
- ACACB (101351597): acetyl-CoA carboxylase 2 [K01946; EC 6.4.1.2, 6.3.4.14, 2.1.3.15]
- CALM3 (101346240): calmodulin-3 [K02183]
- CALML4 (101346473): calmodulin-like protein 4 [K02183]
- CALM2 (101347126): calmodulin-2 isoform X2 [K02183]
- CALM1 (101358487): calmodulin [K02183]
- 101358846: LOW QUALITY PROTEIN: calmodulin-like protein 3 [K02183]
- 101359111: calmodulin-like [K02183]
- CALML6 (101361121): LOW QUALITY PROTEIN: calmodulin-like protein 6 [K02183]
- FBP2 (101345556): fructose-1,6-bisphosphatase isozyme 2 [K03841; EC 3.1.3.11]
- FBP1 (101345811): fructose-1,6-bisphosphatase 1 isoform X1 [K03841; EC 3.1.3.11]
- PRKACB (101342638): cAMP-dependent protein kinase catalytic subunit beta isoform X1 [K04345; EC 2.7.11.11]
- PRKACA (101348995): cAMP-dependent protein kinase catalytic subunit alpha [K04345; EC 2.7.11.11]
- PPP3CC (101347440): serine/threonine-protein phosphatase 2B catalytic subunit gamma isoform [K04348; EC 3.1.3.16]
- PPP3CB (101353424): serine/threonine-protein phosphatase 2B catalytic subunit beta isoform isoform X2 [K04348; EC 3.1.3.16]
- PPP3CA (101357894): serine/threonine-protein phosphatase 2B catalytic subunit alpha isoform isoform X1 [K04348; EC 3.1.3.16]
- ATF4 (101345357): cyclic AMP-dependent transcription factor ATF-4 [K04374]
- ATF2 (101359884): cyclic AMP-dependent transcription factor ATF-2 [K04450]
- AKT3 (101350197): RAC serine/threonine-protein kinase [K04456; EC 2.7.11.1]
- AKT2 (101356099): RAC serine/threonine-protein kinase [K04456; EC 2.7.11.1]
- AKT1 (101360493): RAC serine/threonine-protein kinase [K04456; EC 2.7.11.1]
- CREBBP (101344282): CREB-binding protein [K04498; EC 2.3.1.48]
- EP300 (101349614): histone acetyltransferase p300 [K04498; EC 2.3.1.48]
- CAMK2B (101353082): calcium/calmodulin-dependent protein kinase (CaM kinase) II [K04515; EC 2.7.11.17]
- CAMK2D (101353435): calcium/calmodulin-dependent protein kinase (CaM kinase) II [K04515; EC 2.7.11.17]
- CAMK2A (101359224): calcium/calmodulin-dependent protein kinase (CaM kinase) II [K04515; EC 2.7.11.17]
- CAMK2G (101361961): calcium/calmodulin-dependent protein kinase (CaM kinase) II [K04515; EC 2.7.11.17]
- GCGR (101342398): glucagon receptor [K04583]
- 101348142: guanine nucleotide-binding protein G(s) subunit alpha [K04632]
- GNAS (101361837): guanine nucleotide-binding protein G(s) subunit alpha [K04632]
- 101347192: guanine nucleotide-binding protein G(q) subunit alpha [K04634]
- ITPR1 (101346534): inositol 1,4,5-trisphosphate receptor type 1 [K04958]
- ITPR2 (101356404): inositol 1,4,5-trisphosphate receptor type 2 [K04959]
- ITPR3 (101354392): inositol 1,4,5-trisphosphate receptor type 3 [K04960]
- GCG (101340703): glucagon [K05259]
- PLCB3 (101344242): 1-phosphatidylinositol 4,5-bisphosphate phosphodiesterase beta-3 [K05858; EC 3.1.4.11]
- PLCB2 (101349967): 1-phosphatidylinositol 4,5-bisphosphate phosphodiesterase beta-2 isoform X1 [K05858; EC 3.1.4.11]
- PLCB1 (101352296): 1-phosphatidylinositol 4,5-bisphosphate phosphodiesterase beta-1 isoform X1 [K05858; EC 3.1.4.11]
- PLCB4 (101361375): 1-phosphatidylinositol 4,5-bisphosphate phosphodiesterase beta-4 [K05858; EC 3.1.4.11]
- CREB1 (101356881): cyclic AMP-responsive element-binding protein 1 isoform X1 [K05870]
- PPP3R1 (101343394): calcineurin subunit B type 1 isoform X2 [K06268]
- PPP3R2 (101355330): calcineurin subunit B type 2 [K06268]
- PRKAA1 (101346784): 5'-AMP-activated protein kinase catalytic subunit alpha-1 [K07198; EC 2.7.11.31]
- PRKAA2 (101360368): 5'-AMP-activated protein kinase catalytic subunit alpha-2 isoform X1 [K07198; EC 2.7.11.31]
- PRKAB2 (101356476): 5'-AMP-activated protein kinase subunit beta-2 isoform X2 [K07199]
- PRKAB1 (101361359): 5'-AMP-activated protein kinase subunit beta-1 isoform X2 [K07199]
- PRKAG3 (101341480): 5'-AMP-activated protein kinase subunit gamma-3 [K07200]
- PRKAG2 (101349182): 5'-AMP-activated protein kinase subunit gamma-2 isoform X2 [K07200]
- PRKAG1 (101352672): 5'-AMP-activated protein kinase subunit gamma-1 isoform X1 [K07200]
- FOXO1 (101340503): LOW QUALITY PROTEIN: forkhead box protein O1 [K07201]
- PPARGC1A (101340445): peroxisome proliferator-activated receptor gamma coactivator 1-alpha isoform X1 [K07202]
- PPARA (101349207): peroxisome proliferator-activated receptor alpha [K07294]
- SLC2A1 (101346113): solute carrier family 2, facilitated glucose transporter member 1 [K07299]
- SLC2A2 (101356489): solute carrier family 2, facilitated glucose transporter member 2 [K07593]
- ADCY2 (101360334): adenylate cyclase 2 [K08042; EC 4.6.1.1]
- CPT1A (101360516): carnitine O-palmitoyltransferase 1, liver isoform [K08765; EC 2.3.1.21]
- CREB5 (101345798): cyclic AMP-responsive element-binding protein 5 isoform X1 [K09047]
- CREB3L1 (101344076): cyclic AMP-responsive element-binding protein 3-like protein 1 [K09048]
- CREB3L4 (101344337): cyclic AMP-responsive element-binding protein 3-like protein 4 [K09048]
- CREB3L2 (101349137): cyclic AMP-responsive element-binding protein 3-like protein 2 [K09048]
- CREB3 (101352607): cyclic AMP-responsive element-binding protein 3 [K09048]
- CREB3L3 (101355964): cyclic AMP-responsive element-binding protein 3-like protein 3 [K09048]
- ACACA (101350305): acetyl-CoA carboxylase 1 isoform X3 [K11262; EC 6.4.1.2, 6.3.4.14, 2.1.3.15]
- SIRT1 (101342951): NAD-dependent protein deacetylase sirtuin-1 isoform X1 [K11411; EC 2.3.1.286]
- PRMT1 (101348020): type I protein arginine methyltransferase [K11434; EC 2.1.1.319]
- GCK (101346854): glucokinase [K12407; EC 2.7.1.2]
- PDE3B (101355565): cGMP-inhibited 3',5'-cyclic phosphodiesterase B isoform X1 [K13296; EC 3.1.4.17]
- PPP4C (101341687): serine/threonine-protein phosphatase 4 catalytic subunit [K15423; EC 3.1.3.16]
- SIK2 (101343973): serine/threonine-protein kinase SIK2 [K16311; EC 2.7.11.1]
- CRTC2 (101344998): CREB-regulated transcription coactivator 2 [K16333]
- SIK1 (101351359): serine/threonine-protein kinase SIK1 [K19008; EC 2.7.11.1]
- PFKFB1 (101341535): LOW QUALITY PROTEIN: 6-phosphofructo-2-kinase/fructose-2,6-bisphosphatase 1 [K19028; EC 2.7.1.105, 3.1.3.46]
- CPT1B (101354017): carnitine O-palmitoyltransferase 1, muscle isoform isoform X1 [K19523; EC 2.3.1.21]
- CPT1C (101347610): carnitine O-palmitoyltransferase 1, brain isoform isoform X1 [K19524; EC 2.3.1.21]
